Organism: Cordyceps fumosorosea ARSEF 2679. Proteins placed by automatic annotation (unreviewed entries).

Other members. Genes: ISF_02904 (A0A162LET5)

Pathway: glycerol degradation via glycerol kinase pathway (polyol metabolism) in Cordyceps fumosorosea ARSEF 2679.
